# Tp1g24610 targets

Organism: Thellungiella parvula
Source: PlantRegMap
Method: promoter motif matches that lie in conserved elements or pass the FunTFBS conservation filter

Targets with a functional binding site (FunTFBS) (237):
Tp1g41480, Tp2g08590, Tp1g09540, Tp5g36040, Tp5g29860, Tp7g22230, Tp7g35800, Tp1g36650, Tp5g07730, Tp5g08380, Tp5g33930, Tp4g13620, Tp1g16400, Tp1g17870, Tp1g01860, Tp7g28860, Tp1g16660, Tp1g02420, Tp6g13910, Tp5g25060, Tp3g01140, Tp6g13300, Tp2g04520, Tp1g19190, Tp1g35860,
Tp7g32480, Tp6g38320, Tp1g40280, Tp1g05570, Tp7g10090, Tp6g22910, Tp3g32990, Tp6g29470, Tp4g22830, Tp5g02340, Tp2g11900, Tp2g18970, Tp5g26500, Tp3g08990, Tp7g18480, Tp3g05910, Tp2g25830, Tp1g28240, Tp2g11830, Tp6g34860, Tp1g09700, Tp5g22270, Tp1g14430, Tp5g24190, Tp3g16620,
Tp6g14600, Tp1g07480, Tp3g10820, Tp6g25840, Tp5g06750, Tp2g27040, Tp1g01450, Tp1g10840, Tp3g14920, Tp3g24630, Tp1g27810, Tp2g14520, Tp6g06300, Tp1g19180, Tp6g28120, Tp5g15650, Tp3g01810, Tp7g34740, Tp1g23230, Tp1g07820, Tp3g16920, Tp6g22900, Tp6g31350, Tp1g09070, Tp2g15560,
Tp2g20620, Tp6g17980, Tp5g28650, Tp6g02820, Tp5g06650, Tp6g19900, Tp6g30970, Tp3g06000, Tp5g08510, Tp5g35080, Tp2g12400, Tp5g02960, Tp2g16520, Tp3g08060, Tp4g02790, Tp1g30140, Tp7g30410, Tp7g35280, Tp5g35610, Tp2g04710, Tp1g17820, Tp6g33350, Tp5g12980, Tp5g19910, Tp6g20090,
Tp5g05020, Tp5g01180, Tp2g29120, Tp6g32290, Tp1g28360, Tp1g28860, Tp4g05560, Tp6g23600, Tp3g03490, Tp6g28500, Tp3g14510, Tp3g02140, Tp2g12390, Tp5g29140, Tp7g29950, Tp1g35530, Tp1g21690, Tp5g10140, Tp1g13250, Tp6g38020, Tp3g33370, Tp4g19560, Tp3g16020, Tp1g09710, Tp4g20660,
Tp6g39450, Tp4g14920, Tp7g33770, Tp4g19940, Tp3g03290, Tp6g26140, Tp3g06690, Tp3g01770, Tp5g23750, Tp4g01430, Tp2g17740, Tp1g28870, Tp6g24200, Tp6g17990, Tp1g17830, Tp7g25960, Tp6g38220, Tp7g01380, Tp4g13880, Tp1g13220, Tp3g11900, Tp1g23640, Tp7g18490, Tp3g07740, Tp1g12650,
Tp1g19010, Tp2g21460, Tp1g29390, Tp1g07780, Tp6g19910, Tp6g17500, Tp6g15240, Tp1g38610, Tp4g28920, Tp6g26980, Tp7g18010, Tp3g05140, Tp4g13150, Tp6g28900, Tp5g09480, Tp6g34400, Tp6g33270, Tp7g29030, Tp2g21200, Tp4g20430, Tp6g32280, Tp5g35170, Tp1g27580, Tp2g14060, Tp2g12680,
Tp7g24860, Tp1g01080, Tp7g11500, Tp7g14220, Tp6g34350, Tp3g09940, Tp5g06080, Tp6g34990, Tp1g36480, Tp7g22830, Tp6g18450, Tp3g10510, Tp3g05990, Tp5g11810, Tp2g13330, Tp6g15590, Tp7g24820, Tp4g02090, Tp6g36490, Tp1g02990, Tp3g08070, Tp3g03440, Tp4g11270, Tp5g01250, Tp5g07940,
Tp2g11250, Tp1g07390, Tp7g31730, Tp6g29960, Tp2g29450, Tp5g22580, Tp3g08660, Tp3g10680, Tp6g17520, Tp2g22450, Tp2g15570, Tp1g14240, Tp6g38180, Tp2g29500, Tp4g01300, Tp3g08000, Tp5g22090, Tp3g06070, Tp4g27680, Tp2g12930, Tp1g22380, Tp6g12990, Tp6g40490, Tp1g22060, Tp5g28380,
Tp2g27710, Tp5g01790, Tp6g19080, Tp1g18190, Tp5g25670, Tp6g24420, Tp5g30760, Tp6g04310, Tp5g14050, Tp2g12490, Tp5g35090, Tp1g16060

Targets with a motif in a conserved element (722):
Tp1g00020, Tp1g00090, Tp1g00160, Tp1g00170, Tp1g00180, Tp1g00360, Tp1g00790, Tp1g01660, Tp1g01710, Tp1g01920, Tp1g02060, Tp1g02430, Tp1g02460, Tp1g02560, Tp1g02750, Tp1g02770, Tp1g02850, Tp1g03230, Tp1g03770, Tp1g04540, Tp1g04610, Tp1g05010, Tp1g05450, Tp1g05610, Tp1g05620,
Tp1g05830, Tp1g07150, Tp1g07200, Tp1g07360, Tp1g07890, Tp1g08320, Tp1g09750, Tp1g10410, Tp1g10700, Tp1g11130, Tp1g11580, Tp1g11700, Tp1g12120, Tp1g12380, Tp1g12390, Tp1g12700, Tp1g13050, Tp1g13360, Tp1g13750, Tp1g14280, Tp1g14290, Tp1g14740, Tp1g14870, Tp1g15750, Tp1g16100,
Tp1g16450, Tp1g16900, Tp1g17360, Tp1g18260, Tp1g18280, Tp1g18610, Tp1g18900, Tp1g19030, Tp1g19130, Tp1g19140, Tp1g19260, Tp1g19270, Tp1g19350, Tp1g21660, Tp1g21790, Tp1g22030, Tp1g22150, Tp1g22180, Tp1g22360, Tp1g23080, Tp1g23120, Tp1g23420, Tp1g23430, Tp1g24390, Tp1g24670,
Tp1g24780, Tp1g24930, Tp1g25130, Tp1g25270, Tp1g26320, Tp1g26980, Tp1g26990, Tp1g27080, Tp1g27100, Tp1g27210, Tp1g27680, Tp1g27980, Tp1g28510, Tp1g28550, Tp1g28560, Tp1g28770, Tp1g29050, Tp1g30470, Tp1g33770, Tp1g33800, Tp1g34120, Tp1g34140, Tp1g34200, Tp1g34440, Tp1g35960,
Tp1g36030, Tp1g37790, Tp1g37990, Tp1g38150, Tp1g38760, Tp1g38770, Tp1g39320, Tp1g39900, Tp1g39920, Tp1g40300, Tp1g40960, Tp1g41460, Tp1g41820, Tp1g41840, Tp1g41890, Tp2g01460, Tp2g02690, Tp2g02780, Tp2g03490, Tp2g03500, Tp2g03890, Tp2g04560, Tp2g04620, Tp2g07700, Tp2g08470,
Tp2g08480, Tp2g10290, Tp2g10310, Tp2g10330, Tp2g10970, Tp2g11240, Tp2g11980, Tp2g12120, Tp2g12650, Tp2g13400, Tp2g13840, Tp2g14010, Tp2g14490, Tp2g15800, Tp2g15870, Tp2g16370, Tp2g16430, Tp2g17910, Tp2g18250, Tp2g18840, Tp2g19360, Tp2g19390, Tp2g20630, Tp2g20670, Tp2g20720,
Tp2g20820, Tp2g21240, Tp2g22330, Tp2g22740, Tp2g22750, Tp2g23180, Tp2g24180, Tp2g24270, Tp2g24430, Tp2g24830, Tp2g25470, Tp2g26020, Tp2g26040, Tp2g26070, Tp2g26430, Tp2g26710, Tp2g26860, Tp2g27310, Tp2g27480, Tp2g27610, Tp2g27630, Tp2g27800, Tp2g27870, Tp2g28050, Tp2g28190,
Tp2g28270, Tp2g28320, Tp2g28510, Tp2g28800, Tp2g29040, Tp2g29150, Tp2g29780, Tp2g29800, Tp2g30140, Tp2g30370, Tp2g30400, Tp2g30550, Tp2g30590, Tp2g30600, Tp3g00030, Tp3g00180, Tp3g00430, Tp3g00560, Tp3g00700, Tp3g01270, Tp3g01340, Tp3g01460, Tp3g01660, Tp3g02070, Tp3g02710,
Tp3g02720, Tp3g03130, Tp3g03220, Tp3g03250, Tp3g03620, Tp3g04100, Tp3g04120, Tp3g04880, Tp3g04970, Tp3g05000, Tp3g05220, Tp3g05820, Tp3g06110, Tp3g06250, Tp3g06370, Tp3g06480, Tp3g06510, Tp3g06840, Tp3g07250, Tp3g07800, Tp3g07960, Tp3g08020, Tp3g08230, Tp3g08240, Tp3g08340,
Tp3g08490, Tp3g08500, Tp3g08760, Tp3g08810, Tp3g08960, Tp3g09180, Tp3g09200, Tp3g09360, Tp3g09700, Tp3g09800, Tp3g10020, Tp3g10050, Tp3g10070, Tp3g10150, Tp3g10180, Tp3g10440, Tp3g10490, Tp3g10610, Tp3g11410, Tp3g11500, Tp3g11670, Tp3g11700, Tp3g12370, Tp3g12380, Tp3g13460,
Tp3g13780, Tp3g13980, Tp3g14330, Tp3g15210, Tp3g15220, Tp3g15510, Tp3g15800, Tp3g16210, Tp3g16230, Tp3g16280, Tp3g16330, Tp3g16430, Tp3g16520, Tp3g16550, Tp3g16730, Tp3g16780, Tp3g16980, Tp3g17170, Tp3g17280, Tp3g17420, Tp3g17560, Tp3g17870, Tp3g18000, Tp3g18030, Tp3g18060,
Tp3g18690, Tp3g19070, Tp3g19320, Tp3g19410, Tp3g19740, Tp3g20360, Tp3g20680, Tp3g20780, Tp3g20800, Tp3g21170, Tp3g21780, Tp3g21930, Tp3g22330, Tp3g22750, Tp3g22970, Tp3g23320, Tp3g27310, Tp3g27480, Tp3g28220, Tp3g28400, Tp3g28570, Tp3g29240, Tp3g29900, Tp3g30310, Tp3g30410,
Tp3g30510, Tp3g30590, Tp3g31310, Tp3g31380, Tp3g32240, Tp3g33050, Tp3g33060, Tp3g33100, Tp3g33480, Tp3g33780, Tp3g34040, Tp4g00110, Tp4g00300, Tp4g00470, Tp4g00780, Tp4g00870, Tp4g00880, Tp4g01040, Tp4g01400, Tp4g01420, Tp4g01570, Tp4g01640, Tp4g03070, Tp4g03100, Tp4g03510,
Tp4g05180, Tp4g05980, Tp4g10000, Tp4g10330, Tp4g11390, Tp4g13390, Tp4g13680, Tp4g13690, Tp4g13700, Tp4g13840, Tp4g13980, Tp4g14200, Tp4g14330, Tp4g14790, Tp4g14830, Tp4g14930, Tp4g15890, Tp4g15910, Tp4g15940, Tp4g15950, Tp4g17340, Tp4g17910, Tp4g18200, Tp4g18450, Tp4g19070,
Tp4g19170, Tp4g19380, Tp4g19480, Tp4g19590, Tp4g19870, Tp4g20000, Tp4g20300, Tp4g20840, Tp4g21020, Tp4g21150, Tp4g21270, Tp4g21330, Tp4g21440, Tp4g21490, Tp4g21520, Tp4g21640, Tp4g21830, Tp4g22080, Tp4g22090, Tp4g22100, Tp4g22250, Tp4g22300, Tp4g22650, Tp4g22740, Tp4g23090,
Tp4g23100, Tp4g23460, Tp4g23710, Tp4g23840, Tp4g23920, Tp4g24890, Tp4g25250, Tp4g25460, Tp4g25470, Tp4g26070, Tp4g26360, Tp4g26490, Tp4g26680, Tp4g26820, Tp4g27350, Tp4g27550, Tp4g27820, Tp4g27880, Tp4g27890, Tp4g28080, Tp4g28300, Tp4g28960, Tp4g29050, Tp4g29330, Tp4g29450,
Tp4g29840, Tp5g00030, Tp5g00090, Tp5g00360, Tp5g00420, Tp5g00460, Tp5g01310, Tp5g01360, Tp5g01570, Tp5g01930, Tp5g02220, Tp5g03060, Tp5g03690, Tp5g03730, Tp5g04740, Tp5g04830, Tp5g05270, Tp5g05800, Tp5g06100, Tp5g06990, Tp5g07040, Tp5g07210, Tp5g07550, Tp5g07800, Tp5g08400,
Tp5g08470, Tp5g08530, Tp5g09080, Tp5g09300, Tp5g09320, Tp5g10000, Tp5g11320, Tp5g11590, Tp5g11730, Tp5g12450, Tp5g12670, Tp5g12710, Tp5g12890, Tp5g12900, Tp5g13150, Tp5g13170, Tp5g13290, Tp5g13430, Tp5g13520, Tp5g14120, Tp5g14130, Tp5g14300, Tp5g14420, Tp5g14490, Tp5g14550,
Tp5g14720, Tp5g14780, Tp5g15750, Tp5g15770, Tp5g15960, Tp5g16180, Tp5g17110, Tp5g17130, Tp5g22100, Tp5g23670, Tp5g23850, Tp5g24170, Tp5g24460, Tp5g25200, Tp5g25260, Tp5g25780, Tp5g26310, Tp5g26380, Tp5g26480, Tp5g26660, Tp5g26710, Tp5g26790, Tp5g26970, Tp5g27060, Tp5g27150,
Tp5g27160, Tp5g28020, Tp5g28210, Tp5g28490, Tp5g28750, Tp5g29010, Tp5g29040, Tp5g29260, Tp5g29450, Tp5g29490, Tp5g29550, Tp5g29600, Tp5g29890, Tp5g29990, Tp5g30360, Tp5g30370, Tp5g30450, Tp5g31170, Tp5g32250, Tp5g32640, Tp5g32780, Tp5g33060, Tp5g33090, Tp5g33270, Tp5g33680,
Tp5g33720, Tp5g34120, Tp5g34250, Tp5g34500, Tp5g34590, Tp5g34750, Tp5g34910, Tp5g35010, Tp5g35030, Tp5g35220, Tp5g35530, Tp5g35840, Tp5g35950, Tp5g35980, Tp6g00300, Tp6g00560, Tp6g00630, Tp6g00740, Tp6g01540, Tp6g01890, Tp6g02400, Tp6g02670, Tp6g03020, Tp6g03110, Tp6g03160,
Tp6g03670, Tp6g03680, Tp6g03920, Tp6g05090, Tp6g05660, Tp6g07380, Tp6g07560, Tp6g07700, Tp6g08030, Tp6g08390, Tp6g08400, Tp6g10940, Tp6g12400, Tp6g12970, Tp6g13310, Tp6g13730, Tp6g15120, Tp6g15140, Tp6g15460, Tp6g15780, Tp6g16000, Tp6g16190, Tp6g16390, Tp6g16870, Tp6g17050,
Tp6g17150, Tp6g18520, Tp6g18820, Tp6g18910, Tp6g19010, Tp6g19020, Tp6g19290, Tp6g19570, Tp6g19710, Tp6g20170, Tp6g20270, Tp6g20690, Tp6g21960, Tp6g22340, Tp6g22370, Tp6g22580, Tp6g22590, Tp6g22600, Tp6g22800, Tp6g23260, Tp6g23270, Tp6g23360, Tp6g23520, Tp6g23760, Tp6g24040,
Tp6g25040, Tp6g25120, Tp6g25330, Tp6g25360, Tp6g25750, Tp6g25780, Tp6g25800, Tp6g26120, Tp6g26510, Tp6g26600, Tp6g26840, Tp6g27270, Tp6g27370, Tp6g27470, Tp6g27850, Tp6g27940, Tp6g28650, Tp6g28850, Tp6g29230, Tp6g29770, Tp6g29830, Tp6g30170, Tp6g30260, Tp6g30460, Tp6g31040,
Tp6g31270, Tp6g31440, Tp6g31760, Tp6g32590, Tp6g32600, Tp6g33390, Tp6g33980, Tp6g34090, Tp6g34540, Tp6g34850, Tp6g35720, Tp6g35760, Tp6g36400, Tp6g36500, Tp6g36510, Tp6g36670, Tp6g36920, Tp6g37050, Tp6g37210, Tp6g37230, Tp6g37260, Tp6g37320, Tp6g37340, Tp6g38100, Tp6g38110,
Tp6g38190, Tp6g38810, Tp6g38950, Tp6g38960, Tp6g39170, Tp6g39720, Tp6g40800, Tp6g41030, Tp6g41090, Tp7g00120, Tp7g03070, Tp7g03540, Tp7g04090, Tp7g04360, Tp7g04430, Tp7g12110, Tp7g12200, Tp7g12920, Tp7g13060, Tp7g13990, Tp7g14190, Tp7g14200, Tp7g14330, Tp7g14360, Tp7g14660,
Tp7g14670, Tp7g15550, Tp7g15630, Tp7g16100, Tp7g16600, Tp7g16750, Tp7g17880, Tp7g17890, Tp7g17900, Tp7g18020, Tp7g18180, Tp7g18600, Tp7g18640, Tp7g19590, Tp7g19880, Tp7g19940, Tp7g19990, Tp7g20470, Tp7g20890, Tp7g21540, Tp7g22140, Tp7g22220, Tp7g23130, Tp7g23570, Tp7g23580,
Tp7g23660, Tp7g23720, Tp7g23750, Tp7g24020, Tp7g24230, Tp7g24700, Tp7g24850, Tp7g24870, Tp7g25060, Tp7g25970, Tp7g26410, Tp7g27250, Tp7g27630, Tp7g27640, Tp7g28180, Tp7g28270, Tp7g28590, Tp7g28600, Tp7g28670, Tp7g28720, Tp7g29210, Tp7g29700, Tp7g30270, Tp7g31070, Tp7g31350,
Tp7g31630, Tp7g31970, Tp7g32200, Tp7g33050, Tp7g33230, Tp7g33480, Tp7g34320, Tp7g34900, Tp7g35120, Tp7g35470, Tp7g35550, Tp7g35870, Tp7g35880, Tp7g36160, Tp7g36560, Tp7g36700, Tp7g36880, Tp7g36950, Tp7g37130, Tp7g37220, Tp7g37450, Tp7g37640
